N(7)-methylguanine-tRNA biosynthesis in Aurantiacibacter gangjinensis

Class: tRNA modification. Proteins placed by automatic annotation (unreviewed entries).

Member: tRNA (guanine(46)-N(7))-methyltransferase (EC 2.1.1.33). Genes: trmB (AAW01_09335, A0A0G9MLV3)
  guanosine(46) in tRNA + S-adenosyl-L-methionine = N(7)-methylguanosine(46) in tRNA + S-adenosyl-L-homocysteine [RHEA:42708]
